D-alanine biosynthesis in Methyloceanibacter methanicus

Class: Amino-acid biosynthesis. Proteins placed by automatic annotation (unreviewed entries).

Sub-pathway: D-alanine from L-alanine
Step 1 of 1: alanine racemase (EC 5.1.1.1). Genes: AUC68_13650 (A0A1E3W595)
  L-alanine = D-alanine [RHEA:20249]
